Viral life cycle - HIV-1 - Castor canadensis (American beaver)
KEGG pathway ccan03250
Organism: Castor canadensis (American beaver) (Eukaryotes > Animals > Mammals > Rodents)
Genes are placed on KEGG's reference pathway by orthology. The organism may not use every step.
Class: Genetic Information Processing > Information processing in viruses

Interactions and regulation (reference wiring, genes placed by orthology):
Hgs binds Tsg101.
Ppia/109676721 [PPIA] binds Tnpo3.
Tnpo3 binds Cpsf7/Cpsf6.
Cpsf7/Cpsf6 binds Tnpo3.
Tnpo3 binds Ppia/109676721 [PPIA].
Ran binds Xpo1.
Aff4 binds Cdk9, Ccnt1/Ccnt2, Ell/Ell3/Ell2 and Mllt1/Mllt3.
Cdk9 phosphorylates Nelfa/Nelfb/Nelfcd and Supt4h1/Supt5h/109695928 [SUPT4H1].

Genes:
Furin (109695073): furin [K01349; EC 3.4.21.75]
Cdk9 (109686784): LOW QUALITY PROTEIN: cyclin-dependent kinase 9 [K02211; EC 2.7.11.22, 2.7.11.23]
109676721: peptidyl-prolyl cis-trans isomerase A-like [K03767; EC 5.2.1.8]
Ppia (109686593): peptidyl-prolyl cis-trans isomerase A [K03767; EC 5.2.1.8]
109696490: LOW QUALITY PROTEIN: C-C chemokine receptor type 5-like [K04180]
Cxcr4 (109695609): C-X-C chemokine receptor type 4 [K04189]
Crebbp (109681682): CREB-binding protein isoform X1 [K04498; EC 2.3.1.48]
Ep300 (109690951): histone acetyltransferase p300 [K04498; EC 2.3.1.48]
Kat2b (109674903): histone acetyltransferase KAT2B isoform X1 [K06062; EC 2.3.1.48]
Kat2a (109695784): histone acetyltransferase KAT2A isoform X1 [K06062; EC 2.3.1.48]
Cd4 (109682769): T-cell surface glycoprotein CD4 [K06454]
Bst2 (109695624): bone marrow stromal antigen 2 [K06731]
Ran (109695688): GTP-binding nuclear protein Ran [K07936]
Pin1 (109687778): peptidyl-prolyl cis-trans isomerase NIMA-interacting 1 [K09578; EC 5.2.1.8]
Map1a (109681436): microtubule-associated protein 1 [K10429]
Map1b (109693388): microtubule-associated protein 1 [K10429]
Map1s (109698336): microtubule-associated protein 1 [K10429]
Smarcb1 (109689398): SWI/SNF-related matrix-associated actin-dependent regulator of chromatin subfamily B member 1 [K11648]
109698368: E3 SUMO-protein ligase RanBP2 [K12172; EC 2.3.2.-]
Hgs (109702480): hepatocyte growth factor-regulated tyrosine kinase substrate isoform X1 [K12182]
Tsg101 (109696894): tumor susceptibility gene 101 protein [K12183]
Chmp4a (109685858): charged multivesicular body protein 4a [K12194]
Chmp4b (109690761): charged multivesicular body protein 4b [K12194]
109677935: charged multivesicular body protein 6-like [K12195]
Chmp6 (109689844): charged multivesicular body protein 6 [K12195]
Vps4b (109693755): vacuolar protein sorting-associated protein 4B [K12196]
Vps4a (109693768): vacuolar protein sorting-associated protein 4A isoform X1 [K12196]
Pdcd6ip (109688678): programmed cell death 6-interacting protein isoform X1 [K12200]
Xpo1 (109687485): exportin-1 [K14290]
Nup153 (109687696): nuclear pore complex protein Nup153 [K14296]
Cpsf7 (109686499): cleavage and polyadenylation specificity factor subunit 6/7 [K14398]
Cpsf6 (109693332): cleavage and polyadenylation specificity factor subunit 6/7 [K14398]
109697916: interferon-induced GTP-binding protein Mx-like [K14754]
109695928: transcription elongation factor SPT4 [K15171]
Supt4h1 (109696557): transcription elongation factor SPT4 [K15171]
Supt5h (109681995): transcription elongation factor SPT5 [K15172]
Nelfa (109694997): negative elongation factor A [K15179]
Nelfb (109687384): negative elongation factor B [K15180]
Nelfcd (109692782): negative elongation factor C/D [K15181]
Ell (109676675): RNA polymerase II elongation factor ELL [K15183]
Ell3 (109681433): RNA polymerase II elongation factor ELL [K15183]
Ell2 (109684651): RNA polymerase II elongation factor ELL [K15183]
Aff4 (109696607): AF4/FMR2 family member 4 [K15185]
Mllt1 (109688218): YEATS domain-containing protein 1/3 [K15187]
Mllt3 (109700554): YEATS domain-containing protein 1/3 [K15187]
Ccnt1 (109686367): cyclin T [K15188]
Ccnt2 (109689516): cyclin T [K15188]
Tnpo3 (109683960): transportin-3 [K15436]
Bicd2 (109682933): LOW QUALITY PROTEIN: protein bicaudal D homolog 2 [K18739]
Bicd1 (109689198): LOW QUALITY PROTEIN: protein bicaudal D homolog 1-like [K18739]
109692930: C->U-editing enzyme APOBEC3 [K18750; EC 3.5.4.-]
Samhd1 (109693735): deoxynucleoside triphosphate triphosphohydrolase SAMHD1 [K22544; EC 3.1.5.-]
Psip1 (109698067): PC4 and SFRS1-interacting protein [K25057]
Serinc5 (109687361): serine incorporator 5 isoform X1 [K25655]
Serinc3 (109692506): serine incorporator 3 [K25661]
Fez1 (109702615): fasciculation and elongation protein zeta-1-like [K25663]
109686343: MyoD family inhibitor domain-containing protein [K27688]
